Downstream signaling of activated FGFR3

Organism: Gallus gallus
Source: Reactome R-GGA-5654708

Inferred computationally, by protein orthology, from the curated human pathway; names of forms and residue numbers follow that pathway's proteins.

References, PMID: 10377388, 8752212, 15863038, 15863030

Parent pathway: Signaling by FGFR3
Sub-pathways:
- PI-3K cascade:FGFR3
- Phospholipase C-mediated cascade; FGFR3
- FRS-mediated FGFR3 signaling
- SHC-mediated cascade:FGFR3

Genes (sub-pathways included) (23): FGF1, FGF16, FGF18, FGF2, FGF20, FGF23, FGF4, FGF5, FGF8, FGF9, FGFR3, FRS2, FRS3, GAB1, GRB2, HRAS, NRAS, PIK3CA, PIK3R1, PLCG1, PTPN11, SHC1, SOS1